Carbapenem biosynthesis - Acetobacter aceti
KEGG pathway aace00332
Organism: Acetobacter aceti (Prokaryotes > Bacteria > Alphaproteobacteria > Acetobacter)
The steps and any description are KEGG's general ones. This genome's genes are matched to them by orthology.
Class: Metabolism > Biosynthesis of other secondary metabolites

Carbapenems are broad-spectrum beta-lactam antibiotics, which are often considered as the antibiotics of last resort. A naturally occurring carbapenem, thienamycin, was first discovered in Streptomyces cattleya. This diagram shows how a simple carbapenem, carbapenem-3-carboxylate, is synthesized from malonyl-CoA and pyrroline-5-carboxylate. For structurally complex carbapenems, such as thienamycin, olivanic acid, epi-thienamycin and carbapenems of the OA-6129 group, uncertainty remains about the mechanism and timing for the inversion of the C-5 carbapenam bridgehead, the desaturation of the C-2/C-3 bond and the attachment of the C-2 and C-6 side chains.

Reactions:
L-Glutamate => L-Glutamyl 5-phosphate. ATP + L-Glutamate <=> ADP + L-Glutamyl 5-phosphate (R00239, EC 2.7.2.11). Catalysed by glutamate 5-kinase: A0U92_06920.
L-Glutamyl 5-phosphate => L-Glutamate 5-semialdehyde. L-Glutamate 5-semialdehyde + Orthophosphate + NADP+ <=> L-Glutamyl 5-phosphate + NADPH + H+ (R03313, EC 1.2.1.41). Catalysed by glutamate-5-semialdehyde dehydrogenase: proA (A0U92_10175).
